Tartrate degradation in Bradyrhizobium icense

Class: Carbohydrate acid metabolism. Proteins placed by automatic annotation (unreviewed entries).

Sub-pathway: 2-hydroxy-3-oxosuccinate from L-tartrate
Step 1 of 1: tartrate dehydrogenase (EC 1.1.1.93); tartrate decarboxylase (EC 4.1.1.73); D-malate dehydrogenase (decarboxylating) (EC 1.1.1.83). Genes: LMTR13_13980 (A0A1B1UED4)
  (2R,3R)-tartrate + NAD(+) = 2-hydroxy-3-oxosuccinate + NADH + H(+) [RHEA:15209]
  (2R,3R)-tartrate + H(+) = (R)-glycerate + CO2 [RHEA:13317]
  tartrate + NAD(+) = 2-hydroxy-3-oxosuccinate + NADH + H(+) [RHEA:18853]
  (2R,3S)-tartrate + NAD(+) = 2-hydroxy-3-oxosuccinate + NADH + H(+) [RHEA:16457]
  (R)-malate + NAD(+) = pyruvate + CO2 + NADH [RHEA:18365]
Step 1 of 1: tartrate dehydrogenase (EC 1.1.1.93); D-malate dehydrogenase (decarboxylating) (EC 1.1.1.83); tartrate decarboxylase (EC 4.1.1.73). Genes: LMTR13_19375 (A0A1B1USG4)
  (2R,3S)-tartrate + NAD(+) = 2-hydroxy-3-oxosuccinate + NADH + H(+) [RHEA:16457]
  tartrate + NAD(+) = 2-hydroxy-3-oxosuccinate + NADH + H(+) [RHEA:18853]
  (2R,3R)-tartrate + NAD(+) = 2-hydroxy-3-oxosuccinate + NADH + H(+) [RHEA:15209]
  (R)-malate + NAD(+) = pyruvate + CO2 + NADH [RHEA:18365]
  (2R,3R)-tartrate + H(+) = (R)-glycerate + CO2 [RHEA:13317]
Step 1 of 1: tartrate dehydrogenase (EC 1.1.1.93); tartrate decarboxylase (EC 4.1.1.73); D-malate dehydrogenase (decarboxylating) (EC 1.1.1.83). Genes: LMTR13_28725 (A0A1B1ULB4)
  tartrate + NAD(+) = 2-hydroxy-3-oxosuccinate + NADH + H(+) [RHEA:18853]
  (2R,3R)-tartrate + H(+) = (R)-glycerate + CO2 [RHEA:13317]
  (R)-malate + NAD(+) = pyruvate + CO2 + NADH [RHEA:18365]
  (2R,3R)-tartrate + NAD(+) = 2-hydroxy-3-oxosuccinate + NADH + H(+) [RHEA:15209]
  (2R,3S)-tartrate + NAD(+) = 2-hydroxy-3-oxosuccinate + NADH + H(+) [RHEA:16457]
